Myo-inositol biosynthesis

Organism: Manihot esculenta
Source: Plant Reactome R-MES-1119378; GO: inositol biosynthetic process (GO:0006021)

Inferred computationally, by protein orthology, from the curated rice pathway; names of forms and residue numbers follow that pathway's proteins.

Parent pathway: Secondary metabolism

Steps:

Reaction 1: Conversion of Glu-6P into Inositol-3P
Equation: Glc6P → I3P
Takes place in: cytosol
Catalysed by: Homologues of MIPS1, inositol-3-phosphate synthase activity (EC 5.5.1.4)
Where:
  Glc6P = D-glucopyranose 6-phosphate
  I3P = 1D-myo-inositol 3-phosphate
  Homologues of MIPS1 = any of LOC110630311, LOC110627314

Members (2): LOC110627314, LOC110630311